Purine biosynthesis in Effusibacillus dendaii skT53

Genome GCF_015097055.1 (Bacilli); 17 of 20 orthologous groups present.

- PurF, Glutamine phosphoribosylpyrophosphate amidotransferase (COG0034; EC 2.4.2.14): skT53_RS11025 (WP_200756848.1, 471 aa)
- PurD, Phosphoribosylamine-glycine ligase (COG0151; EC 6.3.4.13): skT53_RS11005 (WP_200756844.1, 420 aa)
- PurN, Folate-dependent phosphoribosylglycinamide formyltransferase (COG0299; EC 2.1.2.2): skT53_RS11015 (WP_200756846.1, 209 aa)
- PurT, Formate-dependent phosphoribosylglycinamide formyltransferase (COG0027; EC 2.1.2.-): skT53_RS10985 (WP_200756838.1, 391 aa)
- PurL1, Phosphoribosylformylglycinamidine (FGAM) synthase, synthetase domain (COG0046; EC 6.3.5.3): skT53_RS11030 (WP_226375442.1, 759 aa)
- PurL2, Phosphoribosylformylglycinamidine (FGAM) synthase, glutamine amidotransferase domain (COG0047; EC 6.3.5.3): skT53_RS11035 (WP_200756852.1, 226 aa)
- PurS, Phosphoribosylformylglycinamidine (FGAM) synthase, PurS subunit (COG1828; EC 6.3.5.3): skT53_RS11040 (WP_200756854.1, 82 aa)
- PurM, Phosphoribosylaminoimidazole (AIR) synthetase (COG0150; EC 6.3.3.1): skT53_RS11020 (WP_200756847.1, 350 aa)
- PurK, Phosphoribosylaminoimidazole carboxylase (NCAIR synthetase) (COG0026; EC 6.3.4.18): skT53_RS11055 (WP_200756861.1, 396 aa)
- PurE, Phosphoribosylcarboxyaminoimidazole (NCAIR) mutase (COG0041; EC 5.4.99.18): skT53_RS11060 (WP_200756863.1, 162 aa)
- PurC, Phosphoribosylaminoimidazole-succinocarboxamide (SAICAR) synthase (COG0152; EC 6.3.2.6): skT53_RS11045 (WP_200756856.1, 239 aa)
- PurB, Adenylosuccinate lyase (COG0015; EC 4.3.2.2): skT53_RS11050 (WP_200756858.1, 453 aa)
- PurH, Phosphoribosylaminoimidazolecarboxamide formyltransferase (AICAR transformylase) (COG0138; EC 2.1.2.3): skT53_RS11010 (WP_200756845.1, 521 aa)
- PurA, Adenylosuccinate synthase (COG0104; EC 6.3.4.4): skT53_RS12900 (WP_200757606.1, 429 aa)
- GuaB, IMP dehydrogenase/GMP reductase (COG0516; EC 1.1.1.205): skT53_RS12595 (WP_200757464.1, 485 aa)
- GuaA1, GMP synthase, glutamine amidotransferase domain (COG0518; EC 6.3.5.2): skT53_RS11090 (WP_200756875.1, 511 aa)
- GuaA2, GMP synthase, PP-ATPase domain/subunit (COG0519; EC 6.3.5.2): skT53_RS11090 (WP_200756875.1, 511 aa)
Not found in this genome: PurU (COG0788), PurP (COG1759), PurO (COG3363)
